# Amino acid metabolism > glutamate group amino acid biosynthesis > glutamate-derived amino acids > ornithine

Organism: Zea mays
Source: MapMan bin assignment (MapMan store resource 537)

Amino acid metabolism > glutamate group amino acid biosynthesis > glutamate-derived amino acids > ornithine > N-acetylglutamate synthase (4):
- LOC103633364 (probable amino-acid acetyltransferase NAGS1, chloroplastic)
- Zm00001d010837
- Zm00001d047817
- LOC100381519 (putative amino-acid acetyltransferase NAGS1 chloroplastic)

Amino acid metabolism > glutamate group amino acid biosynthesis > glutamate-derived amino acids > ornithine > N-acetylglutamate kinase (2):
LOC100273023, LOC100283064

Amino acid metabolism > glutamate group amino acid biosynthesis > glutamate-derived amino acids > ornithine > N-acetylglutamate-5-phosphate reductase (2):
- LOC100191877 (N-acetyl-gamma-glutamyl-phosphate reductase)
- Zm00001d029162

Amino acid metabolism > glutamate group amino acid biosynthesis > glutamate-derived amino acids > ornithine > N2-acetylornithine aminotransferase (1):
- LOC103629163 (acetylornithine aminotransferase, mitochondrial)

Amino acid metabolism > glutamate group amino acid biosynthesis > glutamate-derived amino acids > ornithine > N2-acetylornithine:glutamate acetyltransferase (1):
- LOC100383335 (Arginine biosynthesis bifunctional protein ArgJ, chloroplastic Glutamate N-acetyltransferase Amino-acid acetyltransferase Arginine biosynthesis bifunctional protein ArgJ alpha chain Arginine biosynthesis bifunctional protein ArgJ beta chain)

Amino acid metabolism > glutamate group amino acid biosynthesis > glutamate-derived amino acids > ornithine > N2-acetylornithine deacetylase (1):
- LOC100283456 (uncharacterized LOC100283456)

Identifier: 4.1.1.1
Parent bin: Amino acid metabolism > glutamate group amino acid biosynthesis > glutamate-derived amino acids
Child terms with annotated genes: Amino acid metabolism > glutamate group amino acid biosynthesis > glutamate-derived amino acids > ornithine > N-acetylglutamate synthase (4); Amino acid metabolism > glutamate group amino acid biosynthesis > glutamate-derived amino acids > ornithine > N-acetylglutamate kinase (2); Amino acid metabolism > glutamate group amino acid biosynthesis > glutamate-derived amino acids > ornithine > N-acetylglutamate-5-phosphate reductase (2); Amino acid metabolism > glutamate group amino acid biosynthesis > glutamate-derived amino acids > ornithine > N2-acetylornithine aminotransferase (1); Amino acid metabolism > glutamate group amino acid biosynthesis > glutamate-derived amino acids > ornithine > N2-acetylornithine:glutamate acetyltransferase (1); Amino acid metabolism > glutamate group amino acid biosynthesis > glutamate-derived amino acids > ornithine > N2-acetylornithine deacetylase (1)
